EMBL GEMs Algoriphagus hitonicola DSM 19315: Murein Recycling
Organism: Algoriphagus hitonicola DSM 19315
30 reactions and 18 genes.
The model file names no subsystems; reactions are grouped by the subsystem or pathway that their identifiers have in BiGG, VMH, KEGG or MetaCyc, so a group may be only a fragment of its pathway.

reaction | equation | compartment | EC | gene rule | PMID
ALAALAD: D-alanine-D-alanine dipeptidase | D-Alanyl-D-alanine + H2O → 2 D-Alanine | cytosol | 3.4.13.22 | WP_092793175.1 | -
ALAGLUE: L-alanyl-gamma-glutamate epimerase | L-alanine-D-glutamate ⇌ L-alanine-L-glutamate | cytosol | 5.1.1.20 | WP_092790141.1 | -
LALGP: L-alanyl-gamma-L-glutamate peptidase | L-alanine-L-glutamate + H2O → L-Alanine + L-Glutamate | cytosol | 3.4.13.18 | - | -
MDDEP3pp: Murein D,D-endopeptidase (murein5px4p) (periplasm) | H2O + Two disacharide linked murein units, pentapeptide crosslinked tetrapeptide (A2pm->D-ala) (middle of chain) → Two linked disacharide pentapeptide and tetrapeptide murein units (uncrosslinked, middle of chain) | periplasm | - | WP_092793727.1 | -
MDDEP4pp: Murein D,D-endopeptidase (murein4px4px4p) (periplasm) | H2O + Three disacharide linked murein units (tetrapeptide crosslinked tetrapeptide (A2pm->D-ala) & tetrapeptide corsslinked tetrapeptide (A2pm->D-ala)) (middle of chain) → Three disacharide linked murein units (tetrapeptide crosslinked tetrapeptide (A2pm->D-ala), one uncrosslinked tetrapaptide) (middle of chain) | periplasm | - | WP_092793727.1 | -
MLTGY4pp: Murein lytic transglycosylase (murein4px4p4p) (periplasm) | Three disacharide linked murein units (tetrapeptide crosslinked tetrapeptide (A2pm->D-ala), one uncrosslinked tetrapaptide) (middle of chain) → N-Acetyl-D-glucosamine(anhydrous)N-Acetylmuramyl-tetrapeptide + Two disacharide linked murein units, tetrapeptide corsslinked tetrapeptide (A2pm->D-ala) (middle of chain) | periplasm | - | WP_092788556.1 or WP_092790037.1 | -
AGM4PApp: N-Acetyl-D-glucosamine(anhydrous)N-Acetylmuramyl-tetrapeptide amidase (periplasm) | N-Acetyl-D-glucosamine(anhydrous)N-Acetylmuramyl-tetrapeptide + H2O → L-alanine-D-glutamate-meso-2,6-diaminoheptanedioate-D-alanine + N-Acetyl-D-glucosamine(anhydrous)N-Acetylmuramic acid | periplasm | - | WP_092788626.1 or WP_092789601.1 | -
AGMt2pp: GlcNAc-anhMurNAc transport in via proton symport (periplasm) | N-Acetyl-D-glucosamine(anhydrous)N-Acetylmuramic acid [periplasm] + H+ [periplasm] → N-Acetyl-D-glucosamine(anhydrous)N-Acetylmuramic acid [cytosol] + H+ [cytosol] | several | - | WP_092793366.1 | -
AGMH: N-Acetyl-D-glucosamine(anhydrous)N-Acetylmuramyl beta -1,4-N-acetylglucosaminidase | N-Acetyl-D-glucosamine(anhydrous)N-Acetylmuramic acid + H2O → N-Acetyl-D-glucosamine + 1,6-anhydrous-N-Acetylmuramate | cytosol | - | - | -
ACGAMK: N-acetylglucosamine kinase | N-Acetyl-D-glucosamine + ATP → N-Acetyl-D-glucosamine 6-phosphate + ADP + H+ | cytosol | 2.7.1.59 | - | -
ANHMK: 1,6-anhydrous-N-Acetylmuramate kinase | 1,6-anhydrous-N-Acetylmuramate + ATP + H2O → N-acetylmuramate 6-phosphate + ADP + H+ | cytosol | - | WP_092789217.1 | -
AGM4Pt2pp: GlcNAc-anhMurNAc tetrapeptide transport in via proton symport (periplasm) | N-Acetyl-D-glucosamine(anhydrous)N-Acetylmuramyl-tetrapeptide [periplasm] + H+ [periplasm] → N-Acetyl-D-glucosamine(anhydrous)N-Acetylmuramyl-tetrapeptide [cytosol] + H+ [cytosol] | several | - | WP_092793366.1 | -
AGM4PA: N-Acetyl-D-glucosamine(anhydrous)N-Acetylmuramyl-tetrapeptide amidase | N-Acetyl-D-glucosamine(anhydrous)N-Acetylmuramyl-tetrapeptide + H2O → L-alanine-D-glutamate-meso-2,6-diaminoheptanedioate-D-alanine + N-Acetyl-D-glucosamine(anhydrous)N-Acetylmuramic acid | cytosol | - | WP_092788626.1 or WP_092789601.1 | -
4PCP: Tetrapeptide L,D-carboxypeptidase | L-alanine-D-glutamate-meso-2,6-diaminoheptanedioate-D-alanine + H2O → L-alanine-D-glutamate-meso-2,6-diaminoheptanedioate + D-Alanine | cytosol | - | WP_092793436.1 | -
UM3PL: UDP-N-acetylmuramate:L-alanyl-gamma-D-glutamyl-meso-diaminopimelate ligase | L-alanine-D-glutamate-meso-2,6-diaminoheptanedioate + ATP + UDP-N-acetylmuramate → ADP + H+ + Phosphate + UDP-N-acetylmuramoyl-L-alanyl-D-gamma-glutamyl-meso-2,6-diaminopimelate | cytosol | - | WP_092789851.1 | -
UM4PL: UDP-N-acetylmuramate:L-alanyl-gamma-D-glutamyl-meso-diaminopimelate-D-alanine ligase | L-alanine-D-glutamate-meso-2,6-diaminoheptanedioate-D-alanine + ATP + UDP-N-acetylmuramate → ADP + H+ + Phosphate + UDP-N-acetylmuramoyl-L-alanyl-D-gamma-glutamyl-meso-2,6-diaminopimelate-D-alanine | cytosol | - | WP_092789851.1 | -
UM4PCP: UDP-N-acetylmuramoyl-L-alanyl-D-gamma-glutamyl-meso-2,6-diaminopimelate-D-alanine L,D-carboxypeptidase | H2O + UDP-N-acetylmuramoyl-L-alanyl-D-gamma-glutamyl-meso-2,6-diaminopimelate-D-alanine → D-Alanine + UDP-N-acetylmuramoyl-L-alanyl-D-gamma-glutamyl-meso-2,6-diaminopimelate | cytosol | - | WP_092793436.1 | -
AGM4PCP: N-Acetyl-D-glucosamine(anhydrous)N-Acetylmuramyl-tetrapeptide L,D-carboxypeptidase | N-Acetyl-D-glucosamine(anhydrous)N-Acetylmuramyl-tetrapeptide + H2O → D-Alanine + N-Acetyl-D-glucosamine(anhydrous)N-Acetylmuramyl-tripeptide | cytosol | - | WP_092793436.1 | -
AGM3PA: N-Acetyl-D-glucosamine(anhydrous)N-Acetylmuramyl-tripeptide amidase | N-Acetyl-D-glucosamine(anhydrous)N-Acetylmuramyl-tripeptide + H2O → L-alanine-D-glutamate-meso-2,6-diaminoheptanedioate + N-Acetyl-D-glucosamine(anhydrous)N-Acetylmuramic acid | cytosol | - | WP_092788626.1 or WP_092789601.1 | -
AGM4PH: N-Acetyl-D-glucosamine(anhydrous)N-Acetylmuramyl-tetrapeptide beta -1,4-N-acetylglucosaminidase | N-Acetyl-D-glucosamine(anhydrous)N-Acetylmuramyl-tetrapeptide + H2O → N-Acetyl-D-glucosamine + 1,6-anhydrous-N-Acetylmuramyl-tetrapeptide | cytosol | - | - | -
AM4PA: Anhydrous-N-Acetylmuramyl-tetrapeptide amidase | 1,6-anhydrous-N-Acetylmuramyl-tetrapeptide + H2O → L-alanine-D-glutamate-meso-2,6-diaminoheptanedioate-D-alanine + 1,6-anhydrous-N-Acetylmuramate | cytosol | - | WP_092788626.1 or WP_092789601.1 | -
AM4PCP: Anhydrous-N-Acetylmuramyl-tetrapeptide L,D-carboxypeptidase | 1,6-anhydrous-N-Acetylmuramyl-tetrapeptide + H2O → D-Alanine + 1,6-anhydrous-N-Acetylmuramyl-tripeptide | cytosol | - | WP_092793436.1 | -
AM3PA: Anhydrous-N-Acetylmuramyl-tripeptide amidase | 1,6-anhydrous-N-Acetylmuramyl-tripeptide + H2O → L-alanine-D-glutamate-meso-2,6-diaminoheptanedioate + 1,6-anhydrous-N-Acetylmuramate | cytosol | - | WP_092788626.1 or WP_092789601.1 | -
MDDEP1pp: Murein D,D-endopeptidase (murein4px4p) (periplasm) | H2O + Two disacharide linked murein units, tetrapeptide corsslinked tetrapeptide (A2pm->D-ala) (middle of chain) → Two linked disacharide tetrapeptide murein units (uncrosslinked, middle of chain) | periplasm | - | WP_092793727.1 | -
MLTGY1pp: Murein lytic transglycosylase (murein4p4p) (periplasm) | Two linked disacharide tetrapeptide murein units (uncrosslinked, middle of chain) → 2 N-Acetyl-D-glucosamine(anhydrous)N-Acetylmuramyl-tetrapeptide | periplasm | - | WP_092788556.1 or WP_092790037.1 | -
MLDEP2pp: Murein L,D-endopeptidase (murein5px3p) (periplasm) | H2O + Two disacharide linked murein units, pentapeptide corsslinked tripeptide (A2pm->A2pm) (middle of chain) → Two linked disacharide pentapeptide and tripeptide murein units (uncrosslinked, middle of chain) | periplasm | - | WP_092788558.1 or WP_092789750.1 or WP_092789854.1 or WP_092792290.1 or WP_092793143.1 or WP_092794574.1 or WP_092794577.1 | -
MLTGY2pp: Murein lytic transglycosylase (murein4p3p) (periplasm) | Two linked disacharide tetrapeptide and tripeptide murein units (uncrosslinked, middle of chain) → N-Acetyl-D-glucosamine(anhydrous)N-Acetylmuramyl-tripeptide + N-Acetyl-D-glucosamine(anhydrous)N-Acetylmuramyl-tetrapeptide | periplasm | - | WP_092788556.1 or WP_092790037.1 | -
AGM3PApp: N-Acetyl-D-glucosamine(anhydrous)N-Acetylmuramyl-tripeptide amidase (periplasm) | N-Acetyl-D-glucosamine(anhydrous)N-Acetylmuramyl-tripeptide + H2O → L-alanine-D-glutamate-meso-2,6-diaminoheptanedioate + N-Acetyl-D-glucosamine(anhydrous)N-Acetylmuramic acid | periplasm | - | WP_092788626.1 or WP_092789601.1 | -
AGM3Pt2pp: GlcNAc-anhMurNAc tripeptide transport in via proton symport (periplasm) | N-Acetyl-D-glucosamine(anhydrous)N-Acetylmuramyl-tripeptide [periplasm] + H+ [periplasm] → N-Acetyl-D-glucosamine(anhydrous)N-Acetylmuramyl-tripeptide [cytosol] + H+ [cytosol] | several | - | WP_092793366.1 | -
MLTGY3pp: Murein lytic transglycosylase (murein3p3p) (periplasm) | Two linked disacharide tripeptide murein units (uncrosslinked, middle of chain) → 2 N-Acetyl-D-glucosamine(anhydrous)N-Acetylmuramyl-tripeptide | periplasm | - | WP_092788556.1 or WP_092790037.1 | -